MapMan bin: Chromatin organisation > nucleosome remodeling > SWI/SNF chromatin remodeling complexes > BAF-type modules > component AN3/GIF
Species: Medicago truncatula
Database: MapMan bin assignment (PLAZA 5.0)
Identifier: 12.4.1.2.1
Parent bin: Chromatin organisation > nucleosome remodeling > SWI/SNF chromatin remodeling complexes > BAF-type modules

Genes assigned to this bin (2):
- Medtr1g080590
- Medtr7g115410
